MapMan bin: RNA processing > messenger ribonucleoparticle (mRNP) export
Species: Aegilops tauschii
Database: MapMan bin assignment (PLAZA 5.0)
Identifier: 16.10
Parent bin: RNA processing
Child terms with annotated genes: RNA processing > messenger ribonucleoparticle (mRNP) export > TREX/THO mRNP trafficking complex (21); RNA processing > messenger ribonucleoparticle (mRNP) export > TREX-2 mRNP trafficking complex (8); RNA processing > messenger ribonucleoparticle (mRNP) export > mRNP remodeling (8)

RNA processing > messenger ribonucleoparticle (mRNP) export > TREX/THO mRNP trafficking complex (21):
- AET6Gv20712200
- AET6Gv20209600
- AET1Gv21045300
- AET2Gv21198700
- AET1Gv20288700
- AET3Gv20940000
- AET7Gv20517300
- AET3Gv20486900
- AET5Gv20473600
- AET5Gv20443900
- AET2Gv20111700
- AET4Gv20284400
- AET3Gv21158100
- AET4Gv20515600
- AET4Gv20870700
- AET3Gv20339500
- AET2Gv20497500
- AET2Gv20922800
- AET6Gv21009700
- AET5Gv20401500
- AET6Gv20816900

RNA processing > messenger ribonucleoparticle (mRNP) export > TREX-2 mRNP trafficking complex (8):
AET1Gv20631500, AET1Gv20687700, AET2Gv20286500, AET2Gv20346000, AET3Gv20422000, AET3Gv20796200, AET5Gv20492500, AET6Gv20889800

RNA processing > messenger ribonucleoparticle (mRNP) export > mRNP remodeling (8):
- AET2Gv20176700
- AET2Gv20173700
- AET5Gv21180600
- AET6Gv20558500
- AET5Gv21181100
- AET4Gv20670300
- AET2Gv20201300
- AET1Gv20116900
